One subsystem of EMBL GEMs Mycobacterium confluentis DSM 44017, a genome-scale metabolic model of Mycobacterium confluentis DSM 44017: 8 reactions and 7 genes.
The model file names no subsystems; reactions are grouped by the subsystem or pathway that their identifiers have in BiGG, VMH, KEGG or MetaCyc, so a group may be only a fragment of its pathway.

reaction | equation | compartment | EC | gene rule | PMID
Isocitrate lyase | Isocitrate -> Glyoxylate + Succinate | cytosol | 4.1.3.1 | WP_085156002.1 | -
Malate synthase | Acetyl-CoA + Glyoxylate + H2O -> CoA + H+ + L-Malate | cytosol | 2.3.3.9 | WP_085150863.1 | -
Malic enzyme (NAD) | L-Malate + NAD+ -> CO2 + NADH + Pyruvate | cytosol | 1.1.1.39 | WP_085154055.1 | -
Malic enzyme (NADP) | L-Malate + NADP+ -> CO2 + NADPH + Pyruvate | cytosol | 1.1.1.40 | WP_085154055.1 | -
Inorganic diphosphatase | H2O + Diphosphate -> H+ + 2 Phosphate | cytosol | 3.6.1.1 | WP_085152393.1 or WP_085155399.1 | -
Inorganic triphosphatase | H2O + Inorganic triphosphate -> H+ + Phosphate + Diphosphate | cytosol | 3.6.1.25 | WP_085155399.1 | -
Phosphoenolpyruvate carboxylase | CO2 + H2O + Phosphoenolpyruvate -> H+ + Oxaloacetate + Phosphate | cytosol | 4.1.1.31 | WP_085154869.1 | -
Phosphoenolpyruvate carboxykinase | ATP + Oxaloacetate -> ADP + CO2 + Phosphoenolpyruvate | cytosol | 4.1.1.49 | WP_085157023.1 | -

Subsystem: Anaplerotic Reactions